One subsystem of AGORA2 Faecalitalea cylindroides ATCC 27803, a genome-scale metabolic model of Faecalitalea cylindroides ATCC 27803, version 2.01: 4 reactions and 3 genes.

1. Adenine Phosphoribosyltransferase, EC 2.4.2.7, 2.4.2.8
   Adenine + 5-Phospho-alpha-D-ribose 1-diphosphate → AMP + Diphosphate  (cytosol)
   Genes: HMPREF0367_RS03390

2. Guanine Phosphoribosyltransferase, EC 2.4.2.22, 2.4.2.7, 2.4.2.8
   Guanine + 5-Phospho-alpha-D-ribose 1-diphosphate → GMP + Diphosphate  (cytosol)
   Genes: HMPREF0367_RS04715

3. Hypoxanthine Phosphoribosyltransferase (Hypoxanthine), EC 2.4.2.8
   Hypoxanthine + 5-Phospho-alpha-D-ribose 1-diphosphate → IMP + Diphosphate  (cytosol)
   Genes: HMPREF0367_RS04715

4. uracil phosphoribosyltransferase, EC 2.4.2.9
   5-Phospho-alpha-D-ribose 1-diphosphate + uracil → Diphosphate + UMP  (cytosol)
   Genes: HMPREF0367_RS05320

Subsystem: Nucleotide salvage pathway